# Phytohormone action > gibberellin > biosynthesis > ent-kaurene oxidase

Organism: Allium sativum
Source: MapMan bin assignment (PLAZA 5.0)

Genes assigned to this bin (1):
- Asa6G03013

Identifier: 11.6.1.3
Parent bin: Phytohormone action > gibberellin > biosynthesis
